Glutathione biosynthesis in Stutzerimonas zhaodongensis

Class: Sulfur metabolism. Proteins placed by automatic annotation (unreviewed entries).

Sub-pathway: glutathione from L-cysteine and L-glutamate
Step 1 of 2: glutamate--cysteine ligase (EC 6.3.2.2). Genes: gshA (EA797_00765, A0A3M2HNL5)
  L-cysteine + L-glutamate + ATP = gamma-L-glutamyl-L-cysteine + ADP + phosphate + H(+) [RHEA:13285]
Step 2 of 2: glutathione synthase (EC 6.3.2.3). Genes: gshB (EA797_01835, A0A3M2HTC0)
  gamma-L-glutamyl-L-cysteine + glycine + ATP = glutathione + ADP + phosphate + H(+) [RHEA:13557]
